Organism: Sphaerimonospora thailandensis. Proteins placed by automatic annotation (unreviewed entries).

Sub-pathway: ppGpp from GTP
Step 1 of 2: GTP diphosphokinase (EC 2.7.6.5). Genes: relA (Mth01_30200, A0A8J3RBE5)
  GTP + ATP = guanosine 3'-diphosphate 5'-triphosphate + AMP [RHEA:22088]

Pathway: ppGpp biosynthesis (purine metabolism) in Sphaerimonospora thailandensis.
